1,2-propanediol degradation in Paenibacillus anaericanus

Class: Polyol metabolism. Proteins placed by automatic annotation (unreviewed entries).

Member: phosphate propanoyltransferase (EC 2.3.1.222). Genes: pduL (EJP82_08950, A0A433YAE5)
  propanoyl-CoA + phosphate = propanoyl phosphate + CoA [RHEA:28046]
